Organism: Erysipelothrix piscisicarius. Proteins placed by automatic annotation (unreviewed entries).

Other members. Genes: EEI45_02560 (A0A3S8RLJ0), mvk (EEI45_02550, A0A3S8RLT7)

Pathway: isopentenyl diphosphate biosynthesis via mevalonate pathway (isoprenoid biosynthesis) in Erysipelothrix piscisicarius.
